Coenzyme metabolism > tetrahydrofolate metabolism > tetrahydrofolate deformylase *(PURU)
Solanum tuberosum, MapMan bin assignment (Mercator4 v7, UniTato)

Identifier: 7.5.9
Parent bin: Coenzyme metabolism > tetrahydrofolate metabolism

Genes assigned to this bin (2):
- Soltu.DM.06G018030
- Soltu.DM.08G024730
